Organism: Peribacillus simplex. Proteins placed by automatic annotation (unreviewed entries).

Sub-pathway: UDP-N-acetyl-alpha-D-glucosamine from N-acetyl-alpha-D-glucosamine 1-phosphate
Step 1 of 1: UDP-N-acetylglucosamine diphosphorylase (EC 2.7.7.23); glucosamine-1-phosphate N-acetyltransferase (EC 2.3.1.157). Genes: glmU (AS888_10230, A0A109MTA2)
  N-acetyl-alpha-D-glucosamine 1-phosphate + UTP + H(+) = UDP-N-acetyl-alpha-D-glucosamine + diphosphate [RHEA:13509]
  alpha-D-glucosamine 1-phosphate + acetyl-CoA = N-acetyl-alpha-D-glucosamine 1-phosphate + CoA + H(+) [RHEA:13725]

Pathway: UDP-N-acetyl-alpha-D-glucosamine biosynthesis (nucleotide-sugar biosynthesis) in Peribacillus simplex.
